One subsystem of EMBL GEMs Pseudomonas marincola JCM 14761, a genome-scale metabolic model of Pseudomonas marincola JCM 14761: 28 reactions and 20 genes.
The model file names no subsystems; reactions are grouped by the subsystem or pathway that their identifiers have in BiGG, VMH, KEGG or MetaCyc, so a group may be only a fragment of its pathway.

reaction | equation | compartment | EC | gene rule | PMID
D-alanine-D-alanine dipeptidase | D-Alanyl-D-alanine + H2O -> 2 D-Alanine | cytosol | 3.4.13.22 | WP_090514004.1 | -
Murein D,D-endopeptidase (murein3px4p) (periplasm) | H2O + Two disacharide linked murein units, tripeptide crosslinked tetrapeptide (A2pm->D-ala) (middle of chain) -> Two linked disacharide tetrapeptide and tripeptide murein units (uncrosslinked, middle of chain) | periplasm | - | WP_069900082.1 or WP_090509181.1 | -
Murein lytic transglycosylase (murein4p3p) (periplasm) | Two linked disacharide tetrapeptide and tripeptide murein units (uncrosslinked, middle of chain) -> N-Acetyl-D-glucosamine(anhydrous)N-Acetylmuramyl-tripeptide + N-Acetyl-D-glucosamine(anhydrous)N-Acetylmuramyl-tetrapeptide | periplasm | - | WP_090508563.1 or WP_090508982.1 or WP_090512170.1 or WP_090513354.1 or WP_090514699.1 | -
N-Acetyl-D-glucosamine(anhydrous)N-Acetylmuramyl-tripeptide amidase (periplasm) | N-Acetyl-D-glucosamine(anhydrous)N-Acetylmuramyl-tripeptide + H2O -> L-alanine-D-glutamate-meso-2,6-diaminoheptanedioate + N-Acetyl-D-glucosamine(anhydrous)N-Acetylmuramic acid | periplasm | - | WP_090510379.1 | -
GlcNAc-anhMurNAc transport in via proton symport (periplasm) | N-Acetyl-D-glucosamine(anhydrous)N-Acetylmuramic acid [periplasm] + H+ [periplasm] -> N-Acetyl-D-glucosamine(anhydrous)N-Acetylmuramic acid [cytosol] + H+ [cytosol] | several | - | WP_090513029.1 | -
N-Acetyl-D-glucosamine(anhydrous)N-Acetylmuramyl beta -1,4-N-acetylglucosaminidase | N-Acetyl-D-glucosamine(anhydrous)N-Acetylmuramic acid + H2O -> N-Acetyl-D-glucosamine + 1,6-anhydrous-N-Acetylmuramate | cytosol | - | WP_090508553.1 | -
N-acetylglucosamine kinase | N-Acetyl-D-glucosamine + ATP -> N-Acetyl-D-glucosamine 6-phosphate + ADP + H+ | cytosol | 2.7.1.59 | - | -
1,6-anhydrous-N-Acetylmuramate kinase | 1,6-anhydrous-N-Acetylmuramate + ATP + H2O -> N-acetylmuramate 6-phosphate + ADP + H+ | cytosol | - | WP_090515379.1 | -
GlcNAc-anhMurNAc tripeptide transport in via proton symport (periplasm) | N-Acetyl-D-glucosamine(anhydrous)N-Acetylmuramyl-tripeptide [periplasm] + H+ [periplasm] -> N-Acetyl-D-glucosamine(anhydrous)N-Acetylmuramyl-tripeptide [cytosol] + H+ [cytosol] | several | - | WP_090513029.1 | -
N-Acetyl-D-glucosamine(anhydrous)N-Acetylmuramyl-tripeptide amidase | N-Acetyl-D-glucosamine(anhydrous)N-Acetylmuramyl-tripeptide + H2O -> L-alanine-D-glutamate-meso-2,6-diaminoheptanedioate + N-Acetyl-D-glucosamine(anhydrous)N-Acetylmuramic acid | cytosol | - | WP_090509586.1 | -
UDP-N-acetylmuramate:L-alanyl-gamma-D-glutamyl-meso-diaminopimelate ligase | L-alanine-D-glutamate-meso-2,6-diaminoheptanedioate + ATP + UDP-N-acetylmuramate -> ADP + H+ + Phosphate + UDP-N-acetylmuramoyl-L-alanyl-D-gamma-glutamyl-meso-2,6-diaminopimelate | cytosol | - | WP_090514651.1 | -
N-Acetyl-D-glucosamine(anhydrous)N-Acetylmuramyl-tripeptide beta -1,4-N-acetylglucosaminidase | N-Acetyl-D-glucosamine(anhydrous)N-Acetylmuramyl-tripeptide + H2O -> N-Acetyl-D-glucosamine + 1,6-anhydrous-N-Acetylmuramyl-tripeptide | cytosol | - | WP_090508553.1 | -
Anhydrous-N-Acetylmuramyl-tripeptide amidase | 1,6-anhydrous-N-Acetylmuramyl-tripeptide + H2O -> L-alanine-D-glutamate-meso-2,6-diaminoheptanedioate + 1,6-anhydrous-N-Acetylmuramate | cytosol | - | WP_090509586.1 | -
N-Acetyl-D-glucosamine(anhydrous)N-Acetylmuramyl-tetrapeptide amidase (periplasm) | N-Acetyl-D-glucosamine(anhydrous)N-Acetylmuramyl-tetrapeptide + H2O -> L-alanine-D-glutamate-meso-2,6-diaminoheptanedioate-D-alanine + N-Acetyl-D-glucosamine(anhydrous)N-Acetylmuramic acid | periplasm | - | WP_090510379.1 | -
GlcNAc-anhMurNAc tetrapeptide transport in via proton symport (periplasm) | N-Acetyl-D-glucosamine(anhydrous)N-Acetylmuramyl-tetrapeptide [periplasm] + H+ [periplasm] -> N-Acetyl-D-glucosamine(anhydrous)N-Acetylmuramyl-tetrapeptide [cytosol] + H+ [cytosol] | several | - | WP_090513029.1 | -
N-Acetyl-D-glucosamine(anhydrous)N-Acetylmuramyl-tetrapeptide amidase | N-Acetyl-D-glucosamine(anhydrous)N-Acetylmuramyl-tetrapeptide + H2O -> L-alanine-D-glutamate-meso-2,6-diaminoheptanedioate-D-alanine + N-Acetyl-D-glucosamine(anhydrous)N-Acetylmuramic acid | cytosol | - | WP_090509586.1 | -
UDP-N-acetylmuramate:L-alanyl-gamma-D-glutamyl-meso-diaminopimelate-D-alanine ligase | L-alanine-D-glutamate-meso-2,6-diaminoheptanedioate-D-alanine + ATP + UDP-N-acetylmuramate -> ADP + H+ + Phosphate + UDP-N-acetylmuramoyl-L-alanyl-D-gamma-glutamyl-meso-2,6-diaminopimelate-D-alanine | cytosol | - | WP_090514651.1 | -
UDP-N-acetylmuramoyl-L-alanyl-D-gamma-glutamyl-meso-2,6-diaminopimelate-D-alanine L,D-carboxypeptidase | H2O + UDP-N-acetylmuramoyl-L-alanyl-D-gamma-glutamyl-meso-2,6-diaminopimelate-D-alanine -> D-Alanine + UDP-N-acetylmuramoyl-L-alanyl-D-gamma-glutamyl-meso-2,6-diaminopimelate | cytosol | - | - | -
N-Acetyl-D-glucosamine(anhydrous)N-Acetylmuramyl-tetrapeptide beta -1,4-N-acetylglucosaminidase | N-Acetyl-D-glucosamine(anhydrous)N-Acetylmuramyl-tetrapeptide + H2O -> N-Acetyl-D-glucosamine + 1,6-anhydrous-N-Acetylmuramyl-tetrapeptide | cytosol | - | WP_090508553.1 | -
Anhydrous-N-Acetylmuramyl-tetrapeptide amidase | 1,6-anhydrous-N-Acetylmuramyl-tetrapeptide + H2O -> L-alanine-D-glutamate-meso-2,6-diaminoheptanedioate-D-alanine + 1,6-anhydrous-N-Acetylmuramate | cytosol | - | WP_090509586.1 | -
Murein D,D-endopeptidase (murein5px4p) (periplasm) | H2O + Two disacharide linked murein units, pentapeptide crosslinked tetrapeptide (A2pm->D-ala) (middle of chain) -> Two linked disacharide pentapeptide and tetrapeptide murein units (uncrosslinked, middle of chain) | periplasm | - | WP_069900082.1 or WP_090509181.1 | -
Murein D,D-endopeptidase (murein4px4px4p) (periplasm) | H2O + Three disacharide linked murein units (tetrapeptide crosslinked tetrapeptide (A2pm->D-ala) & tetrapeptide corsslinked tetrapeptide (A2pm->D-ala)) (middle of chain) -> Three disacharide linked murein units (tetrapeptide crosslinked tetrapeptide (A2pm->D-ala), one uncrosslinked tetrapaptide) (middle of chain) | periplasm | - | WP_069900082.1 or WP_090509181.1 | -
Murein lytic transglycosylase (murein4px4p4p) (periplasm) | Three disacharide linked murein units (tetrapeptide crosslinked tetrapeptide (A2pm->D-ala), one uncrosslinked tetrapaptide) (middle of chain) -> N-Acetyl-D-glucosamine(anhydrous)N-Acetylmuramyl-tetrapeptide + Two disacharide linked murein units, tetrapeptide corsslinked tetrapeptide (A2pm->D-ala) (middle of chain) | periplasm | - | WP_090508563.1 or WP_090508982.1 or WP_090512170.1 or WP_090513354.1 or WP_090514699.1 | -
Murein D,D-endopeptidase (murein4px4p) (periplasm) | H2O + Two disacharide linked murein units, tetrapeptide corsslinked tetrapeptide (A2pm->D-ala) (middle of chain) -> Two linked disacharide tetrapeptide murein units (uncrosslinked, middle of chain) | periplasm | - | WP_069900082.1 or WP_090509181.1 | -
Murein lytic transglycosylase (murein4p4p) (periplasm) | Two linked disacharide tetrapeptide murein units (uncrosslinked, middle of chain) -> 2 N-Acetyl-D-glucosamine(anhydrous)N-Acetylmuramyl-tetrapeptide | periplasm | - | WP_090508563.1 or WP_090508982.1 or WP_090512170.1 or WP_090513354.1 or WP_090514699.1 | -
Murein L,D-endopeptidase (murein3px3p) (periplasm) | H2O + Two disacharide linked murein units, tripeptide crosslinked tripeptide (A2pm->A2pm) (middle of chain) -> Two linked disacharide tripeptide murein units (uncrosslinked, middle of chain) | periplasm | - | WP_069897861.1 or WP_069902067.1 or WP_090511112.1 or WP_090513850.1 or WP_090513854.1 or WP_090513864.1 | -
Murein lytic transglycosylase (murein3p3p) (periplasm) | Two linked disacharide tripeptide murein units (uncrosslinked, middle of chain) -> 2 N-Acetyl-D-glucosamine(anhydrous)N-Acetylmuramyl-tripeptide | periplasm | - | WP_090508563.1 or WP_090508982.1 or WP_090512170.1 or WP_090513354.1 or WP_090514699.1 | -
Murein L,D-endopeptidase (murein5px3p) (periplasm) | H2O + Two disacharide linked murein units, pentapeptide corsslinked tripeptide (A2pm->A2pm) (middle of chain) -> Two linked disacharide pentapeptide and tripeptide murein units (uncrosslinked, middle of chain) | periplasm | - | WP_069897861.1 or WP_069902067.1 or WP_090511112.1 or WP_090513850.1 or WP_090513854.1 or WP_090513864.1 | -

Genes: WP_090509586.1, WP_090510379.1, WP_090508553.1, WP_090513029.1, WP_090514004.1, WP_090515379.1, WP_069900082.1, WP_090509181.1, WP_069897861.1, WP_069902067.1, WP_090511112.1, WP_090513850.1, WP_090513854.1, WP_090513864.1, WP_090508563.1, WP_090508982.1, WP_090512170.1, WP_090513354.1, WP_090514699.1, WP_090514651.1

Subsystem: Murein Recycling